Pseudomonas_syringae_pv._aesculi_str._2250_SEED_model (yw595/SEED): Phenylalanine metabolism
Organism: Pseudomonas amygdali pv. aesculi str. 2250
6 reactions and 7 genes.
The model file names no subsystems; reactions are grouped by the subsystem or pathway that their identifiers have in BiGG, VMH, KEGG or MetaCyc, so a group may be only a fragment of its pathway.

1. (S)-3-hydroxyacyl-CoA:NAD+ oxidoreductase (rxn04750), EC 1.1.1.35
   NAD + (3S)-3-Hydroxyadipyl-CoA <-> NADH + H+ + 3-Oxoadipyl-CoA  (cytosol)
   Genes: peg.1382

2. Succinyl-CoA:acetyl-CoA C-acyltransferase (rxn00598), EC 2.3.1.16
   Acetyl-CoA + Succinyl-CoA <-> CoA + 3-Oxoadipyl-CoA  (cytosol)
   Genes: peg.2130

3. 4-hydroxy-2-oxopentanoate pyruvate-lyase (rxn00540), EC 4.1.3.39
   Pyruvate + Acetaldehyde <-> 4-Hydroxy-2-oxovalerate  (cytosol)
   Genes: peg.1946

4. L-Phenylalanine:2-oxoglutarate aminotransferase (rxn00493), EC 2.6.1.1, 2.6.1.9
   2-Oxoglutarate + L-Phenylalanine <-> L-Glutamate + Phenylpyruvate  (cytosol)
   Genes: peg.900

5. Phenylpyruvate:oxygen oxidoreductase (hydroxylating,decarboxylating) (rxn00999), EC 1.13.11.27
   O2 + Phenylpyruvate -> CO2 + 2-Hydroxyphenylacetate  (cytosol)
   Genes: (peg.3659) or (peg.1009)

6. L-Phenylalanine,tetrahydrobiopterin:oxygen oxidoreductase (rxn01315), EC 1.14.16.1
   O2 + L-Phenylalanine + Tetrahydrobiopterin -> H2O + L-Tyrosine + Dihydrobiopterin  (cytosol)
   Genes: peg.4242